Hexose metabolism in Catharus fuscescens

Class: Carbohydrate metabolism. Proteins placed by automatic annotation (unreviewed entries).

Member: aldose 1-epimerase (EC 5.1.3.3). Genes: Galm (CATFUS_R13550, A0A7L2CWA3)
  alpha-D-glucose = beta-D-glucose [RHEA:10264]
  alpha-D-galactose = beta-D-galactose [RHEA:28675]
Member: hexokinase (EC 2.7.1.1); glucokinase (EC 2.7.1.2). Genes: Hk2 (CATFUS_R06561, A0A7L2CKE2), Hk1 (CATFUS_R05995, A0A7L2CR07)
  D-glucose + ATP = D-glucose 6-phosphate + ADP + H(+) [RHEA:17825]
  a D-hexose + ATP = a D-hexose 6-phosphate + ADP + H(+) [RHEA:22740]
  D-fructose + ATP = D-fructose 6-phosphate + ADP + H(+) [RHEA:16125]
Member: hexokinase (EC 2.7.1.1); glucokinase (EC 2.7.1.2). Genes: Hk3 (CATFUS_R00526, A0A7L2CUF8), Gck (CATFUS_R06036, A0A7L2DCY0)
  D-glucose + ATP = D-glucose 6-phosphate + ADP + H(+) [RHEA:17825]
  a D-hexose + ATP = a D-hexose 6-phosphate + ADP + H(+) [RHEA:22740]
  D-fructose + ATP = D-fructose 6-phosphate + ADP + H(+) [RHEA:16125]
  D-mannose + ATP = D-mannose 6-phosphate + ADP + H(+) [RHEA:11028]
